Alanine, aspartate and glutamate metabolism in Archaeoglobus fulgidus DSM 4304
Subsystem of KBase model GCF_000008665.1, a genome-scale metabolic model of Archaeoglobus fulgidus DSM 4304. It holds 7 reactions and 6 genes.
The model file names no subsystems; reactions are grouped by the subsystem or pathway that their identifiers have in BiGG, VMH, KEGG or MetaCyc, so a group may be only a fragment of its pathway.

1. L-Citrulline:L-aspartate ligase (AMP-forming), EC 6.3.4.5
   ATP + L-Aspartate + Citrulline ⇌ PPi + AMP + 2 H+ + L-Argininosuccinate  (cytosol)
   Genes: AF_RS11345

2. 2-(Nomega-L-arginino)succinate arginine-lyase (fumarate-forming), EC 4.3.2.1
   L-Argininosuccinate ⇌ L-Arginine + Fumarate  (cytosol)
   Genes: argH

3. L-Aspartate:ammonia ligase (AMP-forming), EC 6.3.1.1, 6.3.5.4
   ATP + NH3 + L-Aspartate → PPi + AMP + 2 H+ + L-Asparagine  (cytosol)

4. L-Alanine:NAD+ oxidoreductase (deaminating), EC 1.4.1.1
   NADH + NH3 + Pyruvate + H+ → H2O + NAD + L-Alanine  (cytosol)

5. L-Glutamate:ammonia ligase (ADP-forming), EC 6.3.1.2
   ATP + NH3 + L-Glutamate → ADP + Phosphate + L-Glutamine + H+  (cytosol)
   Genes: glnA

6. L-Glutamate:NADP+ oxidoreductase (transaminating), EC 1.4.1.13
   NADP + 2 L-Glutamate ⇌ NADPH + 2-Oxoglutarate + L-Glutamine + H+  (cytosol)
   Genes: AF_RS04825

7. L-Aspartate:2-oxoglutarate aminotransferase, EC 2.6.1.1
   2-Oxoglutarate + L-Aspartate ⇌ L-Glutamate + Oxaloacetate  (cytosol)
   Genes: AF_RS10720 and AF_RS08165